Entner-Doudoroff pathway in Vibrio comitans NBRC 102076

Class: Carbohydrate metabolism. Proteins placed by automatic annotation (unreviewed entries).

Member: phosphogluconate dehydratase (EC 4.2.1.12). Genes: edd (VCO01S_15850, A0A4Y3IMU0)
  6-phospho-D-gluconate = 2-dehydro-3-deoxy-6-phospho-D-gluconate + H2O [RHEA:17277]
